Pathway: Histidine metabolism - Malaciobacter pacificus
KEGG pathway apai00340
Organism: Malaciobacter pacificus (Prokaryotes > Bacteria > Campylobacterota > Malaciobacter)
The steps and any description are KEGG's general ones. This genome's genes are matched to them by orthology.
Class: Metabolism > Amino acid metabolism

[Histidine biosynthesis, PRPP => histidine (module M00026, complete in this genome)]
1. 5-Phospho-alpha-D-ribose 1-diphosphate <=> 1-(5-Phospho-D-ribosyl)-ATP. 1-(5-Phospho-D-ribosyl)-ATP + Diphosphate <=> ATP + 5-Phospho-alpha-D-ribose 1-diphosphate (R01071, EC 2.4.2.17). Catalysed by ATP phosphoribosyltransferase: hisG(S) (APAC_0346).
2. 1-(5-Phospho-D-ribosyl)-ATP => Phosphoribosyl-AMP. 1-(5-Phospho-D-ribosyl)-ATP + H2O <=> Phosphoribosyl-AMP + Diphosphate (R04035, EC 3.6.1.31). Catalysed by phosphoribosyl-AMP cyclohydrolase / phosphoribosyl-ATP pyrophosphohydrolase: hisIE (APAC_0149).
3. Phosphoribosyl-AMP => 5-(5-Phospho-D-ribosylaminoformimino)-1-(5-phosphoribosyl)-imidazole-4-carboxamide. Phosphoribosyl-AMP + H2O <=> 5-(5-Phospho-D-ribosylaminoformimino)-1-(5-phosphoribosyl)-imidazole-4-carboxamide (R04037, EC 3.5.4.19). Catalysed by phosphoribosyl-AMP cyclohydrolase / phosphoribosyl-ATP pyrophosphohydrolase: hisIE.
4. 5-(5-Phospho-D-ribosylaminoformimino)-1-(5-phosphoribosyl)-imidazole-4-carboxamide <=> N-(5'-Phospho-D-1'-ribulosylformimino)-5-amino-1-(5''-phospho-D-ribosyl)-4-imidazolecarboxamide (R04640, EC 5.3.1.16). Catalysed by phosphoribosylformimino-5-aminoimidazole carboxamide ribotide isomerase: hisA (APAC_0508).
5. N-(5'-Phospho-D-1'-ribulosylformimino)-5-amino-1-(5''-phospho-D-ribosyl)-4-imidazolecarboxamide => D-erythro-1-(Imidazol-4-yl)glycerol 3-phosphate. N-(5'-Phospho-D-1'-ribulosylformimino)-5-amino-1-(5''-phospho-D-ribosyl)-4-imidazolecarboxamide + L-Glutamine <=> D-erythro-1-(Imidazol-4-yl)glycerol 3-phosphate + 1-(5'-Phosphoribosyl)-5-amino-4-imidazolecarboxamide + L-Glutamate (R04558, EC 4.3.2.10). Catalysed by imidazole glycerol-phosphate synthase subunit HisF: hisF (APAC_0079); imidazole glycerol-phosphate synthase subunit HisH: hisH (APAC_0510).
6. D-erythro-1-(Imidazol-4-yl)glycerol 3-phosphate => 3-(Imidazol-4-yl)-2-oxopropyl phosphate. D-erythro-1-(Imidazol-4-yl)glycerol 3-phosphate <=> 3-(Imidazol-4-yl)-2-oxopropyl phosphate + H2O (R03457, EC 4.2.1.19). Catalysed by imidazoleglycerol-phosphate dehydratase: hisB (APAC_1246).
7. 3-(Imidazol-4-yl)-2-oxopropyl phosphate <=> L-Histidinol phosphate. L-Histidinol phosphate + 2-Oxoglutarate <=> 3-(Imidazol-4-yl)-2-oxopropyl phosphate + L-Glutamate (R03243, EC 2.6.1.9). Catalysed by histidinol-phosphate aminotransferase: hisC (APAC_0255).
8. L-Histidinol phosphate => L-Histidinol. L-Histidinol phosphate + H2O <=> L-Histidinol + Orthophosphate (R03013, EC 3.1.3.15). Catalysed by histidinol-phosphatase (PHP family): hisJ (APAC_2155).
9. L-Histidinol => L-Histidinal. L-Histidinol + NAD+ <=> L-Histidinal + NADH + H+ (R03012, EC 1.1.1.23). Catalysed by histidinol dehydrogenase: hisD (APAC_0407).
10. L-Histidinal => L-Histidine. L-Histidinal + H2O + NAD+ <=> L-Histidine + NADH + H+ (R01163, EC 1.1.1.23). Catalysed by histidinol dehydrogenase: hisD.

[Modules complete in this genome]
* Histidine biosynthesis, PRPP => histidine (M00026)
